ICA1
Organism: Homo sapiens

Predicted complexes listed under this subunit:
1. ICA1, NELFA [hu.MAP3]
2. HAX1, ICA1, CLPB [hu.MAP2]
3. ICA1, PRXL2C, ICA1L [hu.MAP3]
4. ICA1, PRXL2C, ICA1L, CEP89, PICK1 [hu.MAP2]
5. ICA1, PRXL2C, ICA1L, TOP1MT, CEP89 [hu.MAP3]
6. JAM2, ICA1, PRXL2C, ICA1L, NELFA, PICK1 [hu.MAP3]